# Lysine degradation - Halarcobacter bivalviorum
KEGG pathway hbv00310
Organism: Halarcobacter bivalviorum (Prokaryotes > Bacteria > Campylobacterota > Halarcobacter)
Projected from a reference pathway through KEGG orthologs, so not all of it need apply to this organism.
Class: Metabolism > Amino acid metabolism

[Reactions]
  L-Lysine <=> D-Lysine (R00460, EC 5.1.1.10). Catalysed by amino-acid racemase: ABIV_1077.
  Enzyme N6-(dihydrolipoyl)lysine => Enzyme N6-(lipoyl)lysine. Enzyme N6-(dihydrolipoyl)lysine + NAD+ <=> Enzyme N6-(lipoyl)lysine + NADH + H+ (R07618, EC 1.8.1.4). Catalysed by dihydrolipoyl dehydrogenase: lpdA (ABIV_1157).
